A6I6L6
Organism: Rattus norvegicus (translated from human by orthology)
Evidence: text mining, prediction, high-throughput screens or automatic expansion of pathway diagrams; not curated as such by hand
Identifier: A6I6L6

Text-mined or predicted regulation:
Transcription factors without a cited paper, each regulates transcription of A6I6L6: A0A8I5ZMQ8, Ets1, Fos [PAZAR, DoRothEA confidence D]; E2f4 [ReMap, DoRothEA confidence D]